3,4-dihydroxybenzoate biosynthesis in Caballeronia catudaia

Class: Aromatic compound metabolism. Proteins placed by automatic annotation (unreviewed entries).

Sub-pathway: 3,4-dihydroxybenzoate from 3-dehydroquinate
Step 2 of 2: 3-dehydroshikimate dehydratase (EC 4.2.1.118). Genes: AWB75_02507 (A0A158AQT1)
  3-dehydroshikimate = 3,4-dihydroxybenzoate + H2O [RHEA:24848]
